Organism: Rhynochetos jubatus. Proteins placed by automatic annotation (unreviewed entries).

Member: non-specific serine/threonine protein kinase (EC 2.7.11.1). Genes: Dcaf1 (RHYJUB_R11030, A0A7K6S218)
  L-seryl-[protein] + ATP = O-phospho-L-seryl-[protein] + ADP + H(+) [RHEA:17989]
  L-threonyl-[protein] + ATP = O-phospho-L-threonyl-[protein] + ADP + H(+) [RHEA:46608]
Member: small monomeric GTPase (EC 3.6.5.2). Genes: Rab40c (RHYJUB_R00424, A0A7K6RYI0), Rab40b (RHYJUB_R01125, A0A7K6S1M8)
  GTP + H2O = GDP + phosphate + H(+) [RHEA:19669]
Other members. Genes: Klhl15 (RHYJUB_R12676, A0A7K6RCC9), Anapc2 (RHYJUB_R07348, A0A7K6RCP9), Mylip (RHYJUB_R12895, A0A7K6RDY4), Ltn1_1 (RHYJUB_R12600, A0A7K6REW6), Ltn1_0 (RHYJUB_R12599, A0A7K6RF78), Uhrf1 (RHYJUB_R12552, A0A7K6RF87), Asb15 (RHYJUB_R07282, A0A7K6RFD4), Klhl36 (RHYJUB_R13181, A0A7K6RFK8), Asb4 (RHYJUB_R11899, A0A7K6RFQ8), Ube4a (RHYJUB_R03701, A0A7K6RFX9), Wsb2 (RHYJUB_R07999, A0A7K6RFY0), Prpf19 (RHYJUB_R08444, A0A7K6RG16), Znrf3 (RHYJUB_R13461, A0A7K6RG19), Rnf170 (RHYJUB_R05696, A0A7K6RG40), Socs5 (RHYJUB_R09552, A0A7K6RGY3), Klhl3 (RHYJUB_R10295, A0A7K6RGY6), Rnf182_0 (RHYJUB_R05297, A0A7K6RH45), Trip12 (RHYJUB_R07788, A0A7K6RH95), Fbxo5 (RHYJUB_R01731, A0A7K6RHZ1), Socs6 (RHYJUB_R06851, A0A7K6RIG3), Asb2 (RHYJUB_R01527, A0A7K6RJF9), Fbxo31 (RHYJUB_R09162, A0A7K6RK09), Socs3 (RHYJUB_R08480, A0A7K6RKI8), Dtx4 (RHYJUB_R12713, A0A7K6RKM7), Ube4b (RHYJUB_R11590, A0A7K6RKV2), Klhl25 (RHYJUB_R08840, A0A7K6RLE5), Tiparp (RHYJUB_R13543, A0A7K6RMB8), Cul4b (RHYJUB_R07326, A0A7K6RNL6), Uba6 (RHYJUB_R01726, A0A7K6RPC8), Dtx3l_0 (RHYJUB_R09212, A0A7K6RPE2), Crbn (RHYJUB_R01230, A0A7K6RPR0), Cul2 (RHYJUB_R02295, A0A7K6RPT9), Ubac1 (RHYJUB_R12006, A0A7K6RQM6), Klhl17 (RHYJUB_R13396, A0A7K6RQQ7), Cbl (RHYJUB_R07456, A0A7K6RQU6), Mib2 (RHYJUB_R02215, A0A7K6RRL1), Asb6 (RHYJUB_R12440, A0A7K6RSN3), Smurf1 (RHYJUB_R04687, A0A7K6RSS0), Rnf146 (RHYJUB_R06619, A0A7K6RT70), Fbxo32 (RHYJUB_R11124, A0A7K6RT96), Cul3 (RHYJUB_R13891, A0A7K6RU09), Herc2 (RHYJUB_R10744, A0A7K6RUV1), Asb11 (RHYJUB_R10666, A0A7K6RV51), Hectd1 (RHYJUB_R05271, A0A7K6RV72), Dtx2 (RHYJUB_R08701, A0A7K6RVR1), Rnf185 (RHYJUB_R02901, A0A7K6RVR9), Klhl22 (RHYJUB_R02916, A0A7K6RVV6), Asb9 (RHYJUB_R10660, A0A7K6RWK5), Cul4a (RHYJUB_R13274, A0A7K6RWT6), Prkn (RHYJUB_R14342, A0A7K6RXR8), Nedd4l_1 (RHYJUB_R04126, A0A7K6RXT2), Fbxo45 (RHYJUB_R00028, A0A7K6RXU0), Ubr1 (RHYJUB_R11498, A0A7K6RXX1), Asb13 (RHYJUB_R06193, A0A7K6RY15), Asb3 (RHYJUB_R05037, A0A7K6RY75), Rnf152 (RHYJUB_R01321, A0A7K6RYN8), Wsb1 (RHYJUB_R09631, A0A7K6RYP7), Siah3 (RHYJUB_R10951, A0A7K6RZA3), Siah2 (RHYJUB_R03430, A0A7K6RZI8), Spsb3 (RHYJUB_R00431, A0A7K6RZX1), Rnf43 (RHYJUB_R13815, A0A7K6RZY7), Cish (RHYJUB_R12797, A0A7K6S050), Wwp2 (RHYJUB_R03305, A0A7K6S094), Spop (RHYJUB_R12145, A0A7K6S0K2), Spsb1 (RHYJUB_R11811, A0A7K6S0L5), Sh3rf3 (RHYJUB_R07376, A0A7K6S0M0), Socs1_0 (RHYJUB_R02055, A0A7K6S0T0), Asb10 (RHYJUB_R12039, A0A7K6S2Q9), Mib1 (RHYJUB_R08698, A0A7K6S2W4), Uhrf2 (RHYJUB_R04051, A0A7K6S352), Cul5 (RHYJUB_R13737, A0A7K6S3I5), Traf6 (RHYJUB_R09440, A0A7K6S3T0), Mkrn1_0 (RHYJUB_R07761, A0A7K6S475), Rnf2 (RHYJUB_R01972, A0A7K6S4E4), Sh3rf1 (RHYJUB_R08051, A0A7K6S4L5), Rnf182_1 (RHYJUB_R04969, A0A7K6S4X9), March4 (RHYJUB_R05625, A0A7K6S4Y9), Cblb (RHYJUB_R04096, A0A7K6S5V1), Fbxo25 (RHYJUB_R09869, A0A7K6S6F1), Dcaf13 (RHYJUB_R07720, A0A7K6S6I2), Rnf166 (RHYJUB_R05097, A0A7K6S707), Dtx3l_1 (RHYJUB_R07489, A0A7K6S778), Asb14 (RHYJUB_R07603, A0A7K6S7A9), Asb1 (RHYJUB_R12287, A0A7K6S8A6), Klhl21 (RHYJUB_R00894, A0A7K6S8C7), Asb12 (RHYJUB_R02522, A0A7K6S8E3), Nedd4 (RHYJUB_R03387, A0A7K6S971), Uba1_1 (RHYJUB_R14429, A0A7K6S9I4), Socs4 (RHYJUB_R13930, A0A7K6S9J5), Siah1 (RHYJUB_R08891, A0A7K6SA71), Fbxo43 (RHYJUB_R05274, A0A7K6SAG1), Rad18 (RHYJUB_R13824, A0A7K6SAJ1), Rnf114 (RHYJUB_R11913, A0A7K6SBL2), Asb5 (RHYJUB_R10579, A0A7K6SC60), Anapc16 (RHYJUB_R08088, A0A7K6SCK0), Kctd21 (RHYJUB_R03812, A0A7K6SCP4), Rnf138 (RHYJUB_R09449, A0A7K6SCX0), Asb7 (RHYJUB_R00183, A0A7K6SDP9), Spsb4 (RHYJUB_R08133, A0A7K6SDQ6), Socs7 (RHYJUB_R11375, A0A7K6SE70), Asb18 (RHYJUB_R00950, A0A7K6SE98), Cbll1 (RHYJUB_R04750, A0A7K6SF50), Cul1 (RHYJUB_R01284, A0A7K6SG19)

Pathway: protein ubiquitination (protein modification) in Rhynochetos jubatus.
